Thiamine diphosphate biosynthesis in Isoptericola dokdonensis DS-3

Class: Cofactor biosynthesis. Proteins placed by automatic annotation (unreviewed entries).

Sub-pathway: 4-amino-2-methyl-5-diphosphomethylpyrimidine from 5-amino-1-(5-phospho-D-ribosyl)imidazole
Step 2 of 3: hydroxymethylpyrimidine kinase (EC 2.7.1.49); phosphooxymethylpyrimidine kinase (EC 2.7.4.7). Genes: thiD (I598_0672, A0A168EN76)
  4-amino-5-hydroxymethyl-2-methylpyrimidine + ATP = 4-amino-2-methyl-5-(phosphooxymethyl)pyrimidine + ADP + H(+) [RHEA:23096]
  4-amino-2-methyl-5-(phosphooxymethyl)pyrimidine + ATP = 4-amino-2-methyl-5-(diphosphooxymethyl)pyrimidine + ADP [RHEA:19893]

Sub-pathway: thiamine phosphate from 4-amino-2-methyl-5-diphosphomethylpyrimidine and 4-methyl-5-(2-phosphoethyl)-thiazole
Step 1 of 1: thiamine phosphate synthase (EC 2.5.1.3). Genes: thiE (I598_1540, A0A161HXQ7)
  2-(2-carboxy-4-methylthiazol-5-yl)ethyl phosphate + 4-amino-2-methyl-5-(diphosphooxymethyl)pyrimidine + 2 H(+) = thiamine phosphate + CO2 + diphosphate [RHEA:47848]
  2-[(2R,5Z)-2-carboxy-4-methylthiazol-5(2H)-ylidene]ethyl phosphate + 4-amino-2-methyl-5-(diphosphooxymethyl)pyrimidine + 2 H(+) = thiamine phosphate + CO2 + diphosphate [RHEA:47844]
  4-methyl-5-(2-phosphooxyethyl)-thiazole + 4-amino-2-methyl-5-(diphosphooxymethyl)pyrimidine + H(+) = thiamine phosphate + diphosphate [RHEA:22328]

Sub-pathway: thiamine diphosphate from thiamine phosphate
Step 1 of 1: thiamine-phosphate kinase (EC 2.7.4.16). Genes: thiL (I598_0132, A0A168E8E9)
  thiamine phosphate + ATP = thiamine diphosphate + ADP [RHEA:15913]

Not placed at a step:
Member: pyridoxal kinase (EC 2.7.1.35). Genes: pdxK (I598_2712, A0A161IF64)
  pyridoxal + ATP = pyridoxal 5'-phosphate + ADP + H(+) [RHEA:10224]
Member: glycine oxidase (EC 1.4.3.19). Genes: hcnC (I598_1541, A0A161IHF0)
  glycine + O2 + H2O = glyoxylate + H2O2 + NH4(+) [RHEA:11532]
Member: phosphomethylpyrimidine synthase (EC 4.1.99.17). Genes: thiC (I598_1670, A0A161HQ32)
  5-amino-1-(5-phospho-beta-D-ribosyl)imidazole + S-adenosyl-L-methionine = 4-amino-2-methyl-5-(phosphooxymethyl)pyrimidine + CO + 5'-deoxyadenosine + formate + L-methionine + 3 H(+) [RHEA:24840]
Member: thiazole synthase (EC 2.8.1.10). Genes: thiG (I598_1543, A0A168F981)
  [ThiS sulfur-carrier protein]-C-terminal-Gly-aminoethanethioate + 2-iminoacetate + 1-deoxy-D-xylulose 5-phosphate = [ThiS sulfur-carrier protein]-C-terminal Gly-Gly + 2-[(2R,5Z)-2-carboxy-4-methylthiazol-5(2H)-ylidene]ethyl phosphate + 2 H2O + H(+) [RHEA:26297]
